# Cell wall organisation > cell wall proteins > hydroxyproline-rich glycoprotein activities > arabinogalactan-protein activities > arabinogalactan protein glycosylation

Organism: Zoysia japonica ssp. nagirizaki
Source: MapMan bin assignment (PLAZA 5.0)

Cell wall organisation > cell wall proteins > hydroxyproline-rich glycoprotein activities > arabinogalactan-protein activities > arabinogalactan protein glycosylation > hydroxyproline O-galactosyltransferase (GALT) (5):
Zjn_sc00030.1.g01620.1.sm.mkhc, Zjn_sc00105.1.g01190.1.sm.mkhc, Zjn_sc00030.1.g01630.1.sm.mkhc, Zjn_sc00014.1.g07630.1.am.mkhc, Zjn_sc00014.1.g07620.1.sm.mkhc

Identifier: 21.4.1.1.5
Parent bin: Cell wall organisation > cell wall proteins > hydroxyproline-rich glycoprotein activities > arabinogalactan-protein activities
Child terms with annotated genes: Cell wall organisation > cell wall proteins > hydroxyproline-rich glycoprotein activities > arabinogalactan-protein activities > arabinogalactan protein glycosylation > hydroxyproline O-galactosyltransferase (GALT) (5)
